A KEGG organism pathway
Organism: Carcharhinus amblyrhynchos (grey reef shark)
Derived from the reference map by orthology, which does not show that the pathway is active here.
Only part of this genome's gene assignments is listed here.

Reactions
- 5-Oxoproline => L-Glutamate. ATP + 5-Oxoproline + 2 H2O <=> ADP + Orthophosphate + L-Glutamate (R00251, EC 3.5.2.9). Catalysed by 5-oxoprolinase (ATP-hydrolysing): oplah (145359484).
- Glutathione => Glutathione disulfide. Hydrogen peroxide + 2 Glutathione <=> Glutathione disulfide + 2 H2O (R00274, EC 1.11.1.9). Catalysed by glutathione peroxidase: LOC145341329 (145341329), gpx2 (145352780).
- Glutathione <=> Cys-Gly + 5-Oxoproline (R11861, EC 4.3.2.7). Catalysed by glutathione-specific gamma-glutamylcyclotransferase: chac2 (145350946).
- NADP+ => NADPH. 6-Phospho-D-gluconate + NADP+ <=> D-Ribulose 5-phosphate + CO2 + NADPH + H+ (R01528, EC 1.1.1.44). Catalysed by 6-phosphogluconate dehydrogenase: pgd (145360262).

This pathway is Glutathione metabolism - Carcharhinus amblyrhynchos (grey reef shark).
KEGG pathway camb00480
Class: Metabolism > Metabolism of other amino acids
